# Glycosphingolipid biosynthesis - globo and isoglobo series - Amphiprion ocellaris (clown anemonefish)
KEGG pathway aoce00603
Organism: Amphiprion ocellaris (clown anemonefish) (Eukaryotes > Animals > Fishes > other Teleostei)
The steps and any description are KEGG's general ones. This genome's genes are matched to them by orthology.
Class: Metabolism > Glycan biosynthesis and metabolism

[Reactions]
* Lactosylceramide => iGb3-Cer. UDP-D-galactose + Lactosylceramide <=> UDP + iGb3-Cer (R11320, EC 2.4.1.87). Catalysed by alpha-1,3-galactosyltransferase 2: 111588016.
* iGb4-Cer => (Gal)2 (GalNAc)2 (Glc)1 (Cer)1. UDP-N-acetyl-D-galactosamine + iGb4-Cer <=> UDP + G02977 (R11322, EC 2.4.1.88). Catalysed by globoside alpha-N-acetylgalactosaminyltransferase: 111576205, 111576206, 111576208, 111581210, 111583435, 129349177.
* Globotriaosylceramide => Lactosylceramide. H2O + Globotriaosylceramide <=> D-Galactose + Lactosylceramide (R05961, EC 3.2.1.22). Catalysed by alpha-galactosidase: gla (111577510).
* Globoside => Globotriaosylceramide. H2O + Globoside <=> N-Acetyl-D-galactosamine + Globotriaosylceramide (R05963, EC 3.2.1.52). Catalysed by hexosaminidase: hexb (111572860), hexa (111575702).
* (Gal)4 (GalNAc)1 (Glc)1 (GlcNAc)1 (Cer)1 => (Gal)4 (GalNAc)1 (Glc)1 (GlcNAc)1 (LFuc)1 (Cer)1. GDP-L-fucose + G00103 <=> GDP + G00104 (R05904, EC 2.4.1.152). Catalysed by 4-galactosyl-N-acetylglucosaminide 3-alpha-L-fucosyltransferase: fut9a (111573291).
* Galactosylgloboside => Monosialylgalactosylgloboside. CMP-N-acetylneuraminate + Galactosylgloboside <=> CMP + Monosialylgalactosylgloboside (R05967, EC 2.4.3.2). Catalysed by beta-galactoside alpha-2,3-sialyltransferase (sialyltransferase 4A): 111564276; beta-galactoside alpha-2,3-sialyltransferase (sialyltransferase 4B): st3gal2 (111576590).
* Monosialylgalactosylgloboside => V3(NeuAc)2-Gb5Cer. Monosialylgalactosylgloboside + CMP-N-acetylneuraminate <=> V3(NeuAc)2-Gb5Cer + CMP (R13175, EC 2.4.3.8). Catalysed by alpha-N-acetylneuraminate alpha-2,8-sialyltransferase (sialyltransferase 8A): st8sia1 (111571510).
* Globoside => Forssman antigen. UDP-N-acetyl-D-galactosamine + Globoside <=> UDP + Forssman antigen (R05965, EC 2.4.1.88). Catalysed by globoside alpha-N-acetylgalactosaminyltransferase: 111576205, 111576206, 111576208, 111581210, 111583435, 129349177.
* Forssman antigen => Globoside. H2O + Forssman antigen <=> N-Acetyl-D-galactosamine + Globoside (R05966, EC 3.2.1.49). Catalysed by alpha-N-acetylgalactosaminidase: naga (111578929).
